# Crim1
Organism: Mus musculus (translated from human by orthology)
Evidence: text mining, prediction, high-throughput screens or automatic expansion of pathway diagrams; not curated as such by hand
Identifier: Q9JLL0
Protein name: Cysteine-rich motor neuron 1 protein

Text-mined or predicted regulation:
1. Ar (Androgen receptor) regulates transcription of Crim1 [HTRIdb, ReMap, DoRothEA confidence D; PMID 20610535]
2. Transcription factors without a cited paper, each regulates transcription of Crim1: Arid3a, Atf3, Cdx2, Cebpb, Creb1, Elf3, Esrra, Fosl1, Fosl2, Foxa2, Foxm1, Foxp2, Grhl2, Hbp1, Hhex, Hnf1b, Jun, Jund, Lhx2, Max, Mybl2, Nfic, Nr2f2, Otx2, Pax6, Prdm1, Rela, Runx2, Rxra, Sox13, Sp1, Tead4, Vdr, Zfp110, Zfp369, Zhx1 [ReMap, DoRothEA confidence D]; Cebpa, Fos, Foxa1, Gata3, Tal1 [PAZAR, ReMap, DoRothEA confidence B]; Ctcf, E2f4, Egr1, Esr1, Gata2, Hnf4a, Runx1, Sox2, Spi1, Stat1, Tfap2c, Tp53 [PAZAR, DoRothEA confidence D]; Ets1 [ARACNe-GTEx, PAZAR, DoRothEA confidence D]; Foxo1, Mef2a, Nr3c1, Pgr, Tcf12, Tcf7l2 [ARACNe-GTEx, ReMap, DoRothEA confidence C]